Organism: Peptidiphaga gingivicola. Proteins placed by automatic annotation (unreviewed entries).

Sub-pathway: CTP from cytidine
Step 1 of 3: uridine/cytidine kinase (EC 2.7.1.48). Genes: A4H34_05120 (A0A179B5J0)
  cytidine + ATP = CMP + ADP + H(+) [RHEA:24674]
  uridine + ATP = UMP + ADP + H(+) [RHEA:16825]

Pathway: CTP biosynthesis via salvage pathway (pyrimidine metabolism) in Peptidiphaga gingivicola.
